Propanoyl-CoA degradation in Bradyrhizobium manausense

Class: Metabolic intermediate metabolism. Proteins placed by automatic annotation (unreviewed entries).

Sub-pathway: succinyl-CoA from propanoyl-CoA
Step 1 of 3: propionyl-CoA carboxylase (EC 6.4.1.3). Genes: AOQ71_23415 (A0A0R3DCC3)
  propanoyl-CoA + hydrogencarbonate + ATP = (S)-methylmalonyl-CoA + ADP + phosphate + H(+) [RHEA:23720]
